# Lipopolysaccharide biosynthesis - Rickettsia asembonensis
KEGG pathway rase00540
Organism: Rickettsia asembonensis (Prokaryotes > Bacteria > Alphaproteobacteria > Rickettsia)
Projected from a reference pathway through KEGG orthologs, so not all of it need apply to this organism.
Only part of this genome's gene assignments is listed here.
Class: Metabolism > Glycan biosynthesis and metabolism

Reactions
Lipid A disaccharide => 2,3,2'3'-Tetrakis(3-hydroxytetradecanoyl)-D-glucosaminyl-1,6-beta-D-glucosamine 1,4'-bisphosphate. ATP + Lipid A disaccharide <=> ADP + 2,3,2'3'-Tetrakis(3-hydroxytetradecanoyl)-D-glucosaminyl-1,6-beta-D-glucosamine 1,4'-bisphosphate (R04657, EC 2.7.1.130). Catalysed by tetraacyldisaccharide 4'-kinase: PG979_000204.
KDO2-lipid IVA => Lauroyl-KDO2-lipid IV(A). Dodecanoyl-[acyl-carrier protein] + KDO2-lipid IVA <=> Lauroyl-KDO2-lipid IV(A) + Acyl-carrier protein (R05146, EC 2.3.1.241). Catalysed by Kdo2-lipid IVA lauroyltransferase/acyltransferase: PG979_000205.
Octadecanoyl-[acyl-carrier protein] + H. pylori KDO2-lipid IVA <=> Stearoyl-KDO2-lipid IVA + Acyl-carrier protein (R12193, EC 2.3.1.-). Catalysed by Kdo2-lipid IVA lauroyltransferase/acyltransferase: PG979_000205.
